Nitrate reduction (assimilation) in Actinobacillus succinogenes 130Z

Class: Nitrogen metabolism. Proteins placed by automatic annotation (unreviewed entries).

Member: nitrite reductase (cytochrome; ammonia-forming) (EC 1.7.2.2). Genes: nrfA (Asuc_0704, A6VM80)
  6 Fe(III)-[cytochrome c] + NH4(+) + 2 H2O = 6 Fe(II)-[cytochrome c] + nitrite + 8 H(+) [RHEA:13089]
